Lipoate biosynthesis in Candidatus Ecksteinia adelgidicola

Genome GCA_020541345.1 (Gammaproteobacteria); 1 of 3 orthologous groups present.

- LipB, Lipoate-protein ligase B (COG0321; EC 2.3.1.181): F7X37_00305 (UDG79326.1, 212 aa)
Not found in this genome: LipA (COG0320), LplA (COG0095)
